Organism: Corynebacterium imitans. Proteins placed by automatic annotation (unreviewed entries).

Sub-pathway: UDP from UMP (UMPK route)
Step 1 of 1: UMP kinase (EC 2.7.4.22). Genes: pyrH (CIMIT_07725, A0A076NNG6)
  UMP + ATP = UDP + ADP [RHEA:24400]

Pathway: CTP biosynthesis via de novo pathway (pyrimidine metabolism) in Corynebacterium imitans.
